Organism: Pigmentiphaga aceris. Proteins placed by automatic annotation (unreviewed entries).

Sub-pathway: S-adenosyl-L-methionine from L-methionine
Step 1 of 1: methionine adenosyltransferase (EC 2.5.1.6). Genes: metK (FXN63_02510, A0A5C0ARU4)
  L-methionine + ATP + H2O = S-adenosyl-L-methionine + phosphate + diphosphate [RHEA:21080]

Pathway: S-adenosyl-L-methionine biosynthesis (amino-acid biosynthesis) in Pigmentiphaga aceris.
